Beta-alanine biosynthesis I

Organism: Papaver somniferum
Source: Plant Reactome R-PSO-1119567; GO: beta-alanine biosynthetic process (GO:0019483)

Inferred computationally, by protein orthology, from the curated rice pathway; names of forms and residue numbers follow that pathway's proteins.

Parent pathway: Amino acid biosynthesis

Steps, following the curated links (steps without a link are placed after those that make their inputs):

(1) Conversion of 1,3-diaminopropane to 3-aminopropionaldehyde
Equation: 1,3-diaminopropane + H2O + O2 -> 3-aminopropionaldehyde + NH3 + H2O2
Location: cytosol
Catalyst: Homologues of Amine oxidase, primary methylamine oxidase activity (EC 1.4.3.21)
Where:
  1,3-diaminopropane = trimethylenediamine
  3-aminopropionaldehyde = 3-aminopropanal
  Homologues of Amine oxidase = any of LOC113350725, C5167_013091
Followed by: step 2

(2) Conversion of 3-aminopropionaldehyde to beta-alanine
Equation: 3-aminopropionaldehyde + NAD(P)+ + H2O -> b-Ala + NAD(P)H
Location: cytosol
Catalyst: Homologues of Aldehyde dehydrogenase, aldehyde dehydrogenase (NAD+) activity (EC 1.2.1.3)
Where:
  NAD(P)+ = any of NAD+, NADP+
  b-Ala = beta-alanine zwitterion
  NAD(P)H = any of NADH, NADPH
  Homologues of Aldehyde dehydrogenase = any of LOC113313787, C5167_010208, C5167_046141, LOC113289286
Leads on, in another pathway, to: Beta-alanine methylation (in Beta-alanine betaine biosynthesis); Beta-alanine betaine biosynthesis

(3) Conversion of spermidine to spermine
Equation: SPM + H2O2 + 3-aminopropionaldehyde -> O2 + SPN + H2O
Location: cytosol
Catalyst: LOC113349518 [plasma membrane], spermine oxidase activity (EC 1.5.3.16)
Where:
  SPM = spermidine(3+)
  SPN = spermine(4+)

Participating genes (7): C5167_010208, C5167_013091, C5167_046141, LOC113289286, LOC113313787, LOC113349518, LOC113350725